# Ascorbate Metabolism (SMP0385990)

Organism: Vibrio fluvialis PG41
Category: Metabolite Pathway / Metabolic
Propagated by homology from SMP0000814

## Summary
E. coli is able to utilize L-ascorbate (vitamin C) as the sole source of carbon under anaerobic and aerobic conditions. Ascorbic acid in the cytoplasm is processed through a spontaneous reaction with a hydrogen ion and hydrogen peroxide, producing water, dehydroascorbic acid and ascorbic acid. Dehydroascorbic acid reacts with water spontaneously producing an isomer, dehydroascorbate (bicyclic form). The compound then loses a hydrogen ion resulting in a 2,3-Diketo-L-gulonate which is then reduced through a NADH dependent 2,3 diketo-L-gulonate reductase, releasing a NAD and 3-Dehydro-L-gulonate. 3-Dehydro-L-gulonate is phosphorylated through an ATP mediated L-xylulose/3-keto-L-gulonate kinase resulting in an ADP, hydrogen ion and a 3-Keto-L-gulonate 6 phosphate. L-ascorbate can also be imported and converted to L-ascorbate-6-phosphate by the L-ascorbate PTS transporter. L-ascorbate-6-phosphate reacts with a probable L-ascorbate-6-phosphate lactonase ulaG, resulting in a 3-keto-L-gulonate 6-phosphate. The compound 3-keto-L-gulonate 6-phosphate can then be processed aerobically or anaerobically. Aerobic: 3-keto-L-gulonate 6-phosphate is decarboxylated by a 3-keto-L-gulonate-6-phosphate decarboxylase ulaD, releasing carbon dioxide and L-xylulose-5-phosphate, which is then changed into an isomer by L-ribulose-5-phosphate 3-epimerase ulaE, resulting in L-ribulose 5-phosphate. The product also changes into a different isomer through a L-ribulose-5-phosphate 4-epimerase ulaF resulting in Xylulose 5-phosphate, which is finally used as part of the pentose phosphate pathway. Anaerobic: 3-keto-L-gulonate 6-phosphate is decarboxylated by 3-keto-L-gulonate 6-phosphate decarboxylase sgbH, releasing carbon dioxide and L-xylulose-5-phosphate, which is changed into an isomer by predicted L-xylulose 5-phosphate 3-epimerase, resulting in L-ribulose 5-phosphate. The product again changes into a different isomer through a L-ribulose-5-phosphate 4-epimerase resulting in Xylulose 5-phosphate. Xylulose 5-phosphate then continues as part of the pentose phosphate pathway. Expression of the ula regulon is regulated by the L-ascorbate 6-phosphate-binding repressor UlaR and by cAMP-CRP. Under aerobic conditions, metabolism of L-ascorbate is hindered by the special reactivity and toxicity of this compound in the presence of oxygen.

## Reactions among these elements
1. Hydrogen peroxide + Hydrogen Ion + 2 Ascorbic acid => Dehydroascorbic acid + Ascorbic acid + 2 Water
2. Dehydroascorbic acid => 2,3-Diketo-L-gulonate + Hydrogen Ion
3. Dehydroascorbic acid + Water => dehydroascorbate (bicyclic form)
4. dehydroascorbate (bicyclic form) => Hydrogen Ion + 2,3-Diketo-L-gulonate
5.  L-ribulose 5-phosphate => Xylulose 5-phosphate; catalysed by L-ribulose-5-phosphate 4-epimerase

## Proteins
Membrane protein; Xylulose kinase; Histidine kinase; L-ribulose-5-phosphate 4-epimerase; Phosphocarrier protein HPr; PTS system mannitol-specific EIICBA component; NAD kinase; Transporter

## Genes in the diagram
L910_3654, xylB, L910_0282, L910_4022, L910_1639, L910_2448, L910_1068, L910_1528, L910_0568, L910_3608, nadK, L910_3018

## Compounds and other labels in the diagram
2,3-Diketo-L-gulonate; 3-Dehydro-L-gulonate; 3-keto-L-gulonate 6-phosphate; Adenosine diphosphate; Adenosine triphosphate; Ascorbic acid; Carbon dioxide; dehydroascorbate (bicyclic form); Dehydroascorbic acid; Hydrogen Ion; Hydrogen peroxide; L-ascorbate 6-phosphate;  L-ribulose 5-phosphate; L-xylulose -5-phosphate; NAD; NADH; Phosphate; Protein; Water; Xylulose 5-phosphate